Pathway: Nucleotide excision repair - Xylophilus sp. GOD-11R
KEGG pathway xyg03420
Organism: Xylophilus sp. GOD-11R (Prokaryotes > Bacteria > Betaproteobacteria > Xylophilus)
Genes are placed on KEGG's reference pathway by orthology. The organism may not use every step.
Class: Genetic Information Processing > Replication and repair

## Genes
* mfd (R9X41_08120): transcription-repair coupling factor [K03723; EC 5.6.2.4]
* uvrA (R9X41_00290): excinuclease ABC subunit UvrA [K03701]
* R9X41_07625: excinuclease ABC subunit UvrA [K03701]
* uvrA (R9X41_19860): excinuclease ABC subunit UvrA [K03701]
* uvrB (R9X41_07345): excinuclease ABC subunit UvrB [K03702]
* uvrC (R9X41_05075): excinuclease ABC subunit UvrC [K03703]
* R9X41_05600: 3'-5' exonuclease [K03657; EC 5.6.2.4]
* R9X41_18625: ATP-dependent helicase [K03657; EC 5.6.2.4]
* polA (R9X41_05620): DNA polymerase I [K02335; EC 2.7.7.7]
* ligA (R9X41_12185): NAD-dependent DNA ligase LigA [K01972; EC 6.5.1.2]
* R9X41_01245: ATP-dependent DNA helicase [K10844; EC 5.6.2.3]
